AGORA2 Corynebacterium propinquum DSM 44285: Fatty acid oxidation
Organism: Corynebacterium propinquum DSM 44285
7 reactions and 4 genes.

1. acetyl-CoA C-acyltransferase (butanoyl-CoA) (r) (ACACT2r), EC 2.3.1.16
   Acetyl-CoA + Butanoyl-CoA <-> 3-Oxohexanoyl-CoA + CoA  (cytosol)
   Genes: (g.29586.CDS.677 or g.29586.CDS.1243 or g.29586.CDS.77) or (g.29586.CDS.1243 or g.29586.CDS.677 or g.29586.CDS.77)

2. acetyl-CoA C-acyltransferase (hexanoyl-CoA) (r) (ACACT3r), EC 2.3.1.16
   Acetyl-CoA + Hexanoyl-CoA (n-C6:0CoA) <-> 3-Oxooctanoyl-CoA + CoA  (cytosol)
   Genes: g.29586.CDS.77 or g.29586.CDS.1243 or g.29586.CDS.677

3. acetyl-CoA C-acyltransferase (octanoyl-CoA) (r) (ACACT4r), EC 2.3.1.16
   Acetyl-CoA + Octanoyl-CoA (n-C8:0CoA) <-> 3-Oxodecanoyl-CoA + CoA  (cytosol)
   Genes: g.29586.CDS.77 or g.29586.CDS.677 or g.29586.CDS.1243

4. acetyl-CoA C-acyltransferase (decanoyl-CoA) (r) (ACACT5r), EC 2.3.1.16
   Acetyl-CoA + Decanoyl-CoA (n-C10:0CoA) <-> 3-Oxododecanoyl-CoA + CoA  (cytosol)
   Genes: g.29586.CDS.677 or g.29586.CDS.1243 or g.29586.CDS.77

5. acetyl-CoA C-acyltransferase (dodecanoyl-CoA) (r) (ACACT6r), EC 2.3.1.16
   Acetyl-CoA + Dodecanoyl-CoA (n-C12:0CoA) <-> 3-Oxotetradecanoyl-CoA + CoA  (cytosol)
   Genes: g.29586.CDS.677 or g.29586.CDS.1243 or g.29586.CDS.77

6. acetyl-CoA C-acyltransferase (tetradecanoyl-CoA) (r) (ACACT7r), EC 2.3.1.16
   Acetyl-CoA + Tetradecanoyl-CoA (n-C14:0CoA) <-> 3-oxopalmitoyl-CoA(4-) + CoA  (cytosol)
   Genes: g.29586.CDS.677 or g.29586.CDS.1243 or g.29586.CDS.77

7. Malonyl Coenzyme A-Acp Transacylase (MCOATA), EC 2.3.1.85
   acyl carrier protein + Malonyl-CoA <-> CoA + Malonyl-[acyl-carrier protein]  (cytosol)
   Genes: g.29586.CDS.2148